Organism: Marchantia polymorpha
Source: MapMan bin assignment (MapMan store resource 538)

IscA1-IscA2 scaffold heterodimer (2):
mapoly0089s0049, mapoly0089s0053

Scaffold protein (1):
mapoly0010s0052

Factor (1):
mapoly0200s0003

Factor (1):
mapoly0014s0047

Chaperone (1):
mapoly0013s0060

Chaperone (1):
mapoly0055s0040

MapMan bin: Coenzyme metabolism > iron-sulfur cluster assembly machinery > mitochondrial ISC system > transfer phase
Identifier: 7.11.2.2
Parent bin: Coenzyme metabolism > iron-sulfur cluster assembly machinery > mitochondrial ISC system
Child terms with annotated genes: Coenzyme metabolism > iron-sulfur cluster assembly machinery > mitochondrial ISC system > transfer phase > IscA1-IscA2 scaffold heterodimer (2); Coenzyme metabolism > iron-sulfur cluster assembly machinery > mitochondrial ISC system > transfer phase > scaffold protein (NFU4/5) (1); Coenzyme metabolism > iron-sulfur cluster assembly machinery > mitochondrial ISC system > transfer phase > assembly factor (INDL) (1); Coenzyme metabolism > iron-sulfur cluster assembly machinery > mitochondrial ISC system > transfer phase > assembly factor (COG0354m/IBA57.1) (1); Coenzyme metabolism > iron-sulfur cluster assembly machinery > mitochondrial ISC system > transfer phase > chaperone (HSCA) (1); Coenzyme metabolism > iron-sulfur cluster assembly machinery > mitochondrial ISC system > transfer phase > chaperone (HSCB) (1)
